One subsystem of AGORA2 Lactobacillus ingluviei str Autruche 4, a genome-scale metabolic model of Lactobacillus ingluviei str Autruche 4, version 2.01: 4 reactions and 3 genes.
Reactions are grouped by the subsystem they have in other AGORA2 strains.

- Water + N6-Acetyl-LL-2,6-diaminoheptanedioate ⇌ LL-2,6-Diaminoheptanedioate + Acetate in the cytoplasm. N-acetyl-L,L-diaminopimelate deacetylase (EC 3.5.1.47), encoded by BN54_RS01280. MetaNetX MNXR6536.
- LL-2,6-Diaminoheptanedioate ⇌ meso-2,6-Diaminoheptanedioate in the cytoplasm. diaminopimelate epimerase (EC 5.1.1.7), encoded by BN54_RS01260. MetaNetX MNXR1432.
- meso-2,6-Diaminoheptanedioate + proton → Carbon dioxide + L-lysine in the cytoplasm. diaminopimelate decarboxylase (EC 4.1.1.20), encoded by BN54_RS01270. MetaNetX MNXR1430.
- L-2-Amino-6-oxopimelate → Water + proton + 2,3,4,5-Tetrahydrodipicolinate in the cytoplasm. L-2-Amino-6-oxopimelate conversion to 2,3,4,5-Tetrahydrodipicolinate (spontaneous), no gene assigned. MetaNetX MNXR15641.

Subsystem: Lysine metabolism